EMBL GEMs Microbacterium mangrovi MUSC 115: Pyrimidine metabolism
Organism: Microbacterium mangrovi MUSC 115
3 reactions and 2 genes.
The model file names no subsystems; reactions are grouped by the subsystem or pathway that their identifiers have in BiGG, VMH, KEGG or MetaCyc, so a group may be only a fragment of its pathway.

- CTP + H+ + H2O => Ammonium + UTP in the cytosol. DCTP deaminase (EC 3.5.4.13), encoded by WP_039402567.1.
- Cytidine + ITP => CMP + H+ + IDP in the cytosol. ITP:cytidine 5'-phosphotransferase (EC 2.7.1.48), encoded by WP_052226850.1.
- ITP + Uridine => H+ + IDP + UMP in the cytosol. Uridine kinase (ITP:Uridine) (EC 2.7.1.48), encoded by WP_052226850.1.